# Mucin type O-glycan biosynthesis - Hydractinia symbiolongicarpus
KEGG pathway hsy00512
Organism: Hydractinia symbiolongicarpus (Eukaryotes > Animals > other Eumetazoa > Cnidarians)
Genes are placed on KEGG's reference pathway by orthology. The organism may not use every step.
Class: Metabolism > Glycan biosynthesis and metabolism

## O-glycan biosynthesis, mucin type core (module M00056, partly present)
1. [Protein]-L-serine + UDP-N-acetyl-D-galactosamine => Tn antigen. UDP-N-acetyl-D-galactosamine + [Protein]-L-serine <=> UDP + Tn antigen (R05907, EC 2.4.1.41). Catalysed by polypeptide N-acetylgalactosaminyltransferase: 130621672, 130622321, 130622580, 130622610, 130622666, 130641495, 130654637, 130654638, 130656691, 130657665.
2. Tn antigen => Thomsen-Friedenreich antigen. Reaction R05908. No gene is listed for this step.
3. Thomsen-Friedenreich antigen => (Gal)1 (GalNAc)1 (GlcNAc)1 (Ser/Thr)1. UDP-N-acetyl-D-glucosamine + Thomsen-Friedenreich antigen <=> UDP + G00025 (R05912, EC 2.4.1.102). Catalysed by N-acetylglucosaminyltransferase 3, mucin type: 130625916.
4. From the product of step 1: Tn antigen => (GalNAc)1 (GlcNAc)1 (Ser/Thr)1. Reaction R05909. No gene is listed for this step.
5. (GalNAc)1 (GlcNAc)1 (Ser/Thr)1 => (GalNAc)1 (GlcNAc)2 (Ser/Thr)1. UDP-N-acetyl-D-glucosamine + G00028 <=> UDP + G00029 (R05915, EC 2.4.1.148). Catalysed by N-acetylglucosaminyltransferase 3, mucin type: 130625916.
6. From the product of step 1: Tn antigen => (GalNAc)1 (GlcNAc)1 (Ser/Thr)1. Reaction R05910. No gene is listed for this step.
